One subsystem of EMBL GEMs Sporolactobacillus terrae DSM 11697, a genome-scale metabolic model of Sporolactobacillus terrae DSM 11697: 5 reactions and 5 genes.
The model file names no subsystems; reactions are grouped by the subsystem or pathway that their identifiers have in BiGG, VMH, KEGG or MetaCyc, so a group may be only a fragment of its pathway.

1. Nicotinate-mononucleotide adenylyltransferase, EC 6.3.5.1
   ATP + Deamino-NAD+ + L-Glutamine + H2O -> AMP + L-Glutamate + H+ + NAD+ + Diphosphate  (cytosol)
   Genes: WP_028975531.1 or WP_028976584.1

2. Nicotinamide ribonucleotide phosphohydrolase, EC 3.1.3.5
   H2O + NMN -> Phosphate + N Ribosylnicotinamide C11H15N2O5  (cytosol)
   Genes: WP_028976036.1

3. Purine nucleoside phosphorylase, EC 2.4.2.1
   Phosphate + N Ribosylnicotinamide C11H15N2O5 <-> H+ + Nicotinamide + Alpha-D-Ribose 1-phosphate  (cytosol)
   Genes: WP_028976265.1 or WP_028976273.1

4. Nicotinate D-ribonucleotide synthase (ATP), EC 2.7.1.173
   ATP + Nicotinate D-ribonucleoside -> ADP + H+ + Nicotinate D-ribonucleotide  (cytosol)
   Genes: WP_028976036.1

5. 5'-nucleotidase, EC 3.1.3.5
   H2O + Nicotinate D-ribonucleotide -> Phosphate + Nicotinate D-ribonucleoside  (cytosol)

Genes: WP_028975531.1, WP_028976584.1, WP_028976036.1, WP_028976265.1, WP_028976273.1

Subsystem: NAD Metabolism